Organism: Populus trichocarpa
Source: MapMan bin assignment (PLAZA 5.0)

Regulatory protein (2):
LOC7468983, LOC7473619

MapMan bin: Cell wall organisation > cellulose > cellulose synthase complex (CSC) > CSC assembly
Identifier: 21.1.1.2
Parent bin: Cell wall organisation > cellulose > cellulose synthase complex (CSC)
Child terms with annotated genes: Cell wall organisation > cellulose > cellulose synthase complex (CSC) > CSC assembly > regulatory protein (STELLO) (2)
